L-proline degradation into L-glutamate in Kushneria phyllosphaerae

Class: Amino-acid degradation. Proteins placed by automatic annotation (unreviewed entries).

Sub-pathway: L-glutamate from L-proline
Step 2 of 2: L-glutamate gamma-semialdehyde dehydrogenase (EC 1.2.1.88); proline dehydrogenase (EC 1.5.5.2). Genes: putA (KSP9073_01368, A0A2R8CKL5)
  L-glutamate 5-semialdehyde + NAD(+) + H2O = L-glutamate + NADH + 2 H(+) [RHEA:30235]
  L-proline + a quinone = (S)-1-pyrroline-5-carboxylate + a quinol + H(+) [RHEA:23784]
